Glycerol degradation via glycerol kinase pathway in Spizellomyces punctatus DAOM BR117

Class: Polyol metabolism. Proteins placed by automatic annotation (unreviewed entries).

Sub-pathway: sn-glycerol 3-phosphate from glycerol
Step 1 of 1: glycerol kinase (EC 2.7.1.30). Genes: SPPG_04933 (A0A0L0HEY1)
  glycerol + ATP = sn-glycerol 3-phosphate + ADP + H(+) [RHEA:21644]
